Organism: Populus trichocarpa
Source: MapMan bin assignment (PLAZA 5.0)

Genes assigned to this bin (2):
- LOC7455231 (superoxide dismutase [Mn], mitochondrial)
- LOC7477763 (superoxide dismutase [Mn], mitochondrial)

MapMan bin: Redox homeostasis > enzymatic reactive oxygen scavenging > superoxide dismutase activities > manganese superoxide dismutase (MSD)
Identifier: 10.2.1.2
Parent bin: Redox homeostasis > enzymatic reactive oxygen scavenging > superoxide dismutase activities
